Redox homeostasis > tocopherol biosynthesis > phytol kinase (VTE5)
Aquilegia oxysepala, MapMan bin assignment (PLAZA 5.0)

Identifier: 10.6.7
Parent bin: Redox homeostasis > tocopherol biosynthesis

Genes assigned to this bin (2):
- Aqoxy1G01004
- Aqoxy4G02438
